A pathway in Gallus gallus.

Interactions (the order is not curated; it follows the arrows of the diagram):
1. citrate leads to citrate [cytosol] (catalysed by SLC25A5; PMID 31959914)
2. citrate [cytosol] inhibits zinc [cytosol]
3. citrate [cytosol] is converted to 2-oxoglutarate [cytosol] (catalysed by ACO1 [cytosol])
4. citrate [cytosol] inhibits PKLR
5. 2-oxoglutarate [cytosol] inhibits Glutamine deprivation [cytosol]
6. Biotin leads to Biotin [cytosol] (PMID 32809442)
7. Biotin + Water leads to Biocytin + L-lysine (catalysed by BTD; PMID 32809442)
8. Biotin [cytosol] + ATP [cytosol] is converted to Biotinyl-5'-AMP [cytosol] + Pyrophosphate [cytosol] (catalysed by HLCS [cytosol]; PMID 32809442)
9. Biotinyl-5'-AMP [cytosol] is converted to Biotin carboxyl carrier protein [cytosol] (catalysed by HLCS [cytosol]; PMID 32809442)
10. Biotin carboxyl carrier protein [cytosol] is converted to Biocytin [cytosol] (catalysed by SPCS1 [endoplasmic reticullum])
11. Biocytin leads to Biocytin [cytosol] (PMID 28682309)
12. L-Pipecolic acid [cytosol] + Oxygen [perixosome] leads to (S)-2,3,4,5-tetrahydropyridine -2-carboxylic acid [cytosol] + Hydrogen peroxide [perixosome] (catalysed by FAD [perixosome]; PMID 31849043, 35053812)
13. (S)-2,3,4,5-tetrahydropyridine -2-carboxylic acid [cytosol] leads to Allysine [cytosol] + Water [cytosol] (PMID 31849043, 35053812)
14. (S)-2,3,4,5-tetrahydropyridine -2-carboxylic acid [cytosol] binds Pyridoxal 5'-phosphate [cytosol] (PMID 31849043, 35053812)
15. Allysine [cytosol] leads to Allysine [mitochondrion] (PMID 31849043)
16. Allysine [mitochondrion] + NADPH [mitochondrion] leads to Aminoadipic acid [mitochondrion] + NADP [mitochondrion] (catalysed by ALDH7A1 [mitochondrion]; PMID 31849043, 35053812)
17. Aminoadipic acid [mitochondrion] + L-Glutamic acid [mitochondrion] is converted to Oxoadipic acid [mitochondrion] + Oxoglutaric acid [mitochondrion] (catalysed by AADAT [mitochondrion]; PMID 12126930)
18. Oxoadipic acid [mitochondrion] is converted to Glutaryl-CoA [mitochondrion] (also taking part, side not shown in the drawing: Coenzyme A [mitochondrion]; catalysed by DHTKD1 [mitochondrion]; PMID 35052424)
19. Glutaryl-CoA [mitochondrion] is converted to Crotonoyl-CoA [mitochondrion] + Carbon dioxide [mitochondrion] (catalysed by GCDH [mitochondrion]; PMID 17176108)
20. Crotonoyl-CoA [mitochondrion] is converted to 3-Hydroxybutyryl-CoA [mitochondrion] (also taking part, side not shown in the drawing: Water [mitochondrion]; catalysed by ECHS1 [mitochondrion]; PMID 25125611)
21. 3-Hydroxybutyryl-CoA [mitochondrion] + NAD [mitochondrion] is converted to Acetoacetyl-CoA [mitochondrion] + NADH [mitochondrion] (catalysed by HADH [mitochondrion]; PMID 16725361)
22. Acetoacetyl-CoA [mitochondrion] is converted to Acetyl-CoA [mitochondrion] (also taking part, side not shown in the drawing: Coenzyme A [mitochondrion]; catalysed by ACAT1 [mitochondrion]; PMID 7728148)
23. Acetyl-CoA [mitochondrion] leads to [TCA Cycle] [mitochondrion]
24. [TCA Cycle] [mitochondrion] leads to citrate [cytosol] (catalysed by SLC25A1 [cytosol]; PMID 29031613)
25. [TCA Cycle] [mitochondrion] leads to Malate [mitochondrion]
26. Malate [mitochondrion] is converted to Oxaloacetate [mitochondrion] (catalysed by MDH2 [mitochondrion])
27. Malate [mitochondrion] leads to Malate [cytosol]
28. Oxaloacetate [mitochondrion] is converted to Aspartate [mitochondrion] (catalysed by GOT2 [mitochondrion])
29. Oxaloacetate [mitochondrion] is converted to Malate [mitochondrion] (catalysed by MDH2 [mitochondrion])
30. Aspartate [mitochondrion] leads to Aspartate [cytosol]
31. Aspartate [mitochondrion] is converted to Oxaloacetate [mitochondrion] (catalysed by GOT2 [mitochondrion])
32. Aspartate [cytosol] leads to Aspartate [mitochondrion]
33. Aspartate [cytosol] is converted to Oxaloacetate [cytosol] (catalysed by GOT1 [cytosol])
34. Oxaloacetate [cytosol] is converted to Aspartate [cytosol] (catalysed by GOT1 [cytosol])
35. Oxaloacetate [cytosol] is converted to P-enolpyruvate [cytosol] (catalysed by PCK1 [cytosol])
36. Oxaloacetate [cytosol] is converted to Malate [cytosol] (catalysed by MDH1 [cytosol])
37. P-enolpyruvate [cytosol] is converted to 2P-Glycerate [cytosol] (catalysed by ENO3:ENO1:ENO2 complex)
38. P-enolpyruvate [cytosol] is converted to Pyruvate [cytosol] (catalysed by PKLR)
39. 2P-Glycerate [cytosol] is converted to 3P-Glycerate [cytosol] (catalysed by PGAM2:PGAM1 complex)
40. 2P-Glycerate [cytosol] is converted to P-enolpyruvate [cytosol] (catalysed by ENO3:ENO1:ENO2 complex)
41. 3P-Glycerate [cytosol] is converted to 1,3BP-Glycerate [cytosol] (catalysed by PGK2)
42. 3P-Glycerate [cytosol] is converted to 2P-Glycerate [cytosol] (catalysed by PGAM2:PGAM1 complex)
43. 3P-Glycerate [cytosol] is converted to Phosphohydroxypyruvic acid [cytosol] (catalysed by PHGDH [cytosol]; PMID 23463425)
44. 1,3BP-Glycerate [cytosol] is converted to Glyceraldehyde 3P [cytosol] (catalysed by GAPDH [cytosol])
45. 1,3BP-Glycerate [cytosol] is converted to 3P-Glycerate [cytosol] (catalysed by PGK2)
46. Glyceraldehyde 3P [cytosol] is converted to Fructose-1,6BP [cytosol] (catalysed by (ALDOA, ALDOC, ALDOB))
47. Glyceraldehyde 3P [cytosol] is converted to Dihydroxyacetone-P [cytosol]
48. Glyceraldehyde 3P [cytosol] is converted to 1,3BP-Glycerate [cytosol] (catalysed by GAPDH [cytosol])
49. Fructose-1,6BP [cytosol] is converted to Fructose 6P [cytosol] (inhibited by citrate [cytosol]; catalysed by (FBP1, FBP2))
50. Fructose-1,6BP [cytosol] is converted to Glyceraldehyde 3P [cytosol] + Dihydroxyacetone-P [cytosol] (catalysed by (ALDOA, ALDOC, ALDOB))
51. Fructose 6P [cytosol] is converted to Glucose-6P [cytosol] (catalysed by GPI [cytosol])
52. Fructose 6P [cytosol] is converted to Fructose-1,6BP [cytosol] (catalysed by (PFKP, PFKM, PFKL))
53. Glucose-6P [cytosol] is converted to Glucose [cytosol] (catalysed by G6PC1 [cytosol])
54. Glucose-6P [cytosol] is converted to Glucose-6P (open) [cytosol] (catalysed by PGI [cytosol])
55. Glucose [cytosol] leads to Glucose (stimulated by (SLC2A2, SLC2A5, SLC2A1, SLC2A4, SLC2A11L1))
56. Glucose [cytosol] is converted to Glucose-6P [cytosol] (catalysed by (HK1, HK3, HK2, GCK))
57. Glucose leads to Glucose [cytosol] (stimulated by (SLC2A2, SLC2A5, SLC2A1, SLC2A4, SLC2A11L1))
58. Glucose-6P (open) [cytosol] is converted to Fructose 6P (open) [cytosol] (catalysed by PGI [cytosol])
59. Fructose 6P (open) [cytosol] is converted to Fructose 6P [cytosol] (catalysed by PGI [cytosol])
60. Dihydroxyacetone-P [cytosol] is converted to Glyceraldehyde 3P [cytosol] (catalysed by TPI1 [cytosol])
61. Phosphohydroxypyruvic acid [cytosol] is converted to 3P-Glycerate [cytosol] (catalysed by PHGDH [cytosol]; PMID 23463425)
62. Phosphohydroxypyruvic acid [cytosol] is converted to Phosphoserine [cytosol] (catalysed by PSAT1 [cytosol]; PMID 23463425)
63. Phosphoserine [cytosol] is converted to Phosphohydroxypyruvic acid [cytosol] + NADH (catalysed by GATM [cytosol], SFXN1 [mitochondrion], GPT [mitochondrion], PSAT1 [cytosol]; PMID 23463425)
64. Phosphoserine [cytosol] + Phosphate [cytosol] is converted to L-serine [cytosol] + Water [cytosol] (catalysed by PSPH [cytosol]; PMID 23463425)
65. L-serine [cytosol] + Homocysteine [cytosol] is converted to L-cystathionine [cytosol] + Water [cytosol] (catalysed by CBS [cytosol]; PMID 22566694)
66. L-cystathionine [cytosol] + Water [cytosol] is converted to L-cysteine [cytosol] + 2-Ketobutyric acid [cytosol] (catalysed by CTH [cytosol]; PMID 22566694)
67. Pyruvate [cytosol] leads to Pyruvate [mitochondrion] (catalysed by MPC1L [cytosol])
68. Pyruvate [cytosol] is converted to Lactate [cytosol] (catalysed by LDHAL6B:LDHA:LDHC:LDHB complex)
69. Pyruvate [mitochondrion] leads to Oxaloacetate [mitochondrion] (catalysed by PC [mitochondrion])
70. Pyruvate [mitochondrion] is converted to Acetyl-CoA [mitochondrion] (catalysed by DLD:PDHA2:DLAT complex)
71. Lactate [cytosol] is converted to Pyruvate [cytosol] (catalysed by LDHAL6B:LDHA:LDHC:LDHB complex)
72. Malate [cytosol] is converted to Oxaloacetate [cytosol] (catalysed by MDH1 [cytosol])
73. Malate [cytosol] leads to Malate [mitochondrion]
74. L-lysine leads to L-lysine (PMID 28682309)
75. L-lysine leads to L-lysine [cytosol] (catalysed by SLC7A2 [cytosol]; PMID 35053812)
76. L-lysine [cytosol] leads to L-lysine [mitochondrion] (catalysed by SLC7A2 [cytosol])
77. L-lysine [mitochondrion] + (NADPH, Oxoglutaric acid) leads to Saccharopine [mitochondrion] + (Water, NADP) (catalysed by AASS [mitochondrion]; PMID 31849043, 35053812)
78. Saccharopine [mitochondrion] + (NADPH, L-Glutamic acid) leads to Allysine [mitochondrion] + (Water, NADP) (catalysed by AASS [mitochondrion]; PMID 31849043, 35053812)
79. L-alanine leads to L-alanine [mitochondrion] (catalysed by SLC1A5 [cytosol])
80. L-alanine [mitochondrion] + Oxoglutaric acid [mitochondrion] is converted to L-glutamic acid [mitochondrion] + Pyruvate [mitochondrion]
81. L-glutamic acid [mitochondrion] + Water [mitochondrion] leads to Oxoglutaric acid [mitochondrion] + Ammonia [mitochondrion] (catalysed by GLUD1 [mitochondrion])
82. L-Glutamine leads to L-Glutamine [mitochondrion] (catalysed by SLC1A5 [cytosol])
83. L-Glutamine [mitochondrion] + Water [mitochondrion] leads to L-glutamic acid [mitochondrion] + Ammonia [mitochondrion] (catalysed by GLS2 [mitochondrion])
84. Ammonia [mitochondrion] + (Water, ATP) leads to Carbamoyl phosphate [mitochondrion] + (Phosphoric acid, ADP) (catalysed by CPS1 [mitochondrion])
85. Dihydrolipoate + NAD [mitochondrion] leads to (R)-Lipoic acid [mitochondrion] + NADH [mitochondrion] (catalysed by DLD [mitochondrion])
86. Homocysteine [cytosol] is converted to Cysteine [cytosol] (PMID 33017596)
87. Cysteine [cytosol] is converted to Hydrogen sulfide [cytosol] (catalysed by CBS [cytosol])
88. Cysteine [cytosol] is converted to Cysteine sulfinic acid [cytosol] (catalysed by CDO1 [cytosol])
89. Hydrogen sulfide [cytosol] is converted to Glutathione perfsulfide [cytosol] (catalysed by SQOR [cytosol])
90. Glutathione perfsulfide [cytosol] is converted to sulfite [cytosol] (catalysed by ETHE1 [cytosol])
91. sulfite [cytosol] is converted to Sulfate [cytosol] (catalysed by SUOX [cytosol]; PMID 33017596)
92. Cysteine sulfinic acid [cytosol] is converted to 3-Sulfinylpyruvic acid [cytosol]
93. 3-Sulfinylpyruvic acid [cytosol] is converted to sulfite [cytosol] (PMID 33017596)
94. Citrulline [mitochondrion] + Carbamoyl phosphate [mitochondrion] leads to Ornithine [mitochondrion] + Phosphate [mitochondrion] (catalysed by OTC [mitochondrion])
95. Citrulline [mitochondrion] is converted to Citrulline [cytosol] (catalysed by SLC25A15 [cytosol])
96. Citrulline [cytosol] + (ATP, L-aspartic acid) leads to Argininosuccinic acid [cytosol] + (AMP, NADP) (catalysed by ASS1 [cytosol]; PMID 29493985, 20301631)
97. Argininosuccinic acid [cytosol] leads to L-arginine [cytosol] + Fumaric acid [cytosol] (catalysed by ASL1 [cytosol])
98. L-arginine [cytosol] is converted to Guanidoacetic acid [cytosol]
99. L-arginine [cytosol] + Water [cytosol] leads to Ornithine [cytosol] + Urea [cytosol] (catalysed by ARG1 [cytosol])
100. Guanidoacetic acid [cytosol] + S-Adenosylmethionine [cytosol] leads to Creatine [cytosol] + S-Adenosylhomocysteine [cytosol] (catalysed by GAMT [cytosol]; PMID 23157605, 28055022)
101. Ornithine [cytosol] leads to Ornithine [mitochondrion] (catalysed by SLC25A15 [mitochondrion])
102. GTP [cytosol] is converted to Metabolite [cytosol] (catalysed by MOCS1 [cytosol]; PMID 32099439)
103. Metabolite [cytosol] is converted to Metabolite [cytosol] (catalysed by (MOCS2, MOCS3); PMID 32099439)
104. Metabolite [cytosol] is converted to MoCo [cytosol] (catalysed by GPHN [cytosol]; PMID 32099439)
105. MoCo [cytosol] leads to XDH [perixosome] (dashed line)
106. MoCo [cytosol] leads to SUOX [cytosol] (dashed line)
107. hypoxanthine [cytosol] is converted to xanthine [cytosol] (catalysed by XDH [perixosome]; PMID 11332461)
108. xanthine [cytosol] is converted to Uric acid [cytosol] (catalysed by XDH [perixosome]; PMID 11332461)
109. Fumaric acid [cytosol] leads to [TCA Cycle] [mitochondrion]
110. Glycine [mitochondrion] + (R)-Lipoic acid [mitochondrion] leads to 8-[(Aminomethyl)sulfanyl]-6- sulfanyloctanoic acid [mitochondrion] + Carbon dioxide [mitochondrion] (catalysed by GLDC [mitochondrion])
111. Glycine [mitochondrion] leads to L-serine [mitochondrion] (catalysed by SHMT1 [mitochondrion]; PMID 30442778)
112. Glycine [mitochondrion] leads to Guanidoacetic acid [cytosol] + L-arginine [cytosol] + Orotidylic acid [cytosol] (catalysed by GLDC [mitochondrion])
113. 8-[(Aminomethyl)sulfanyl]-6- sulfanyloctanoic acid [mitochondrion] leads to 5,10-Methylene-THF [mitochondrion] + Dihydrolipoate + Ammonia [mitochondrion] (catalysed by AMT [mitochondrion])
114. L-serine [mitochondrion] leads to Glycine [mitochondrion] (catalysed by SHMT1 [mitochondrion]; PMID 30442778)
115. L-serine [mitochondrion] leads to L-serine [cytosol] (PMID 30442778)

Also drawn, without a connecting line: Hydrogen Ion

Genes and proteins (81): GATM, MOCS1, GLDC, SLC25A1, XDH, SPCS1, CDO1, SLC7A2, SUOX, SLC25A5, SLC25A15, ACAT1, BTD, CBS, AASS, ALDH7A1, HLCS, AMT, DLD, GAMT, ASL1, ASS1, OTC, CPS1, GLS2, GLUD1, DHTKD1, AADAT, GCDH, ECHS1, HADH, PC, GOT2, PDHA2, MDH2, DLAT, MPC2, MPC1L, TPI1, PFKP, FBP1, ALDOA, PKLR, ALDOC, SLC2A2, GOT1, GAPDH, PFKM, PGK2, MDH1, SLC2A5, LDHA, HK1, SLC2A1, PFKL, ENO3, ENO1, HK3, LDHB, ENO2, G6PC1, HK2, PCK1, SLC2A4, FBP2, SLC2A11L1, GCK, PGAM1, ALDOB, GPI, ACO1, SFXN1, SHMT1, PSPH, PSAT1, PHGDH, CTH, SQOR, MOCS2, GPHN, MOCS3

Metabolites: citrate (CHEBI:16947), Glycine (HMDB0000123), 8-[(Aminomethyl)sulfanyl]-6- sulfanyloctanoic acid (HMDB13639), Allysine (HMDB01263), MoCo (CHEBI:60525), L-cysteine (CHEBI:17561), Biotinyl-5'-AMP (HMDB04220), L-glutamic acid (CHEBI:16015), Ammonia (HMDB00051), Phosphate (HMDB01429), Crotonoyl-CoA (CHEBI:15473), L-serine (CHEBI:33384), Metabolite, Sulfate (HMDB0001448), Acetoacetyl-CoA (HMDB01484), Homocysteine (HMDB00742), Glutathione perfsulfide (CHEBI:58905), Oxoadipic acid (HMDB00225), Biocytin (HMDB0003134), L-Pipecolic acid (HMDB00716), Uric acid (CHEBI:17775), NAD (HMDB00902), Glutaryl-CoA (CHEBI:15524), Orotidylic acid (HMDB00218), GTP (CHEBI:37565), Hydrogen sulfide (HMDB03276), zinc (CHEBI:27363), Cysteine sulfinic acid (HMDB0250705), Phosphoserine (CHEBI:15811), 2-oxoglutarate (CHEBI:16810), Biotin (HMDB00030), 2-Ketobutyric acid (HMDB00005), Aminoadipic acid (HMDB00510), Guanidoacetic acid (HMDB00128), Ornithine (HMDB00214), Saccharopine (HMDB00279), 3-Hydroxybutyryl-CoA (HMDB01166), hypoxanthine (CHEBI:17368), 5,10-Methylene-THF (HMDB01533), L-alanine (CHEBI:16977), 3-Sulfinylpyruvic acid (HMDB01405), sulfite (CHEBI:17359), (S)-2,3,4,5-tetrahydropyridine -2-carboxylic acid (CHEBI:49014), L-Glutamine (HMDB00641), xanthine (CHEBI:15318), L-cystathionine (CHEBI:17482), Citrulline (HMDB00904), Pyridoxal 5'-phosphate (HMDB01491), Argininosuccinic acid (HMDB00052), L-lysine (CHEBI:29967), Oxoglutaric acid (HMDB00208), Cysteine (CHEBI:15356), Water (HMDB0002111), NADPH (HMDB0000221), NADP (HMDB0000217), Oxoglutaric acid (CHEBI:30915), L-Glutamic acid (HMDB00148), FAD (CHEBI:16238), Oxygen (CHEBI:25805), Hydrogen peroxide (HMDB03125), Water (HMDB02111), L-lysine (CHEBI:18019), Pyrophosphate (HMDB00250), ATP (CHEBI:30616), Carbon dioxide (HMDB01967), (R)-Lipoic acid (HMDB01451), Dihydrolipoate (HMDB12210), NADH (HMDB01487), L-arginine (CHEBI:29952), S-Adenosylhomocysteine (HMDB00939), S-Adenosylmethionine (HMDB01185), Creatine (CHEBI:16919), Fumaric acid (HMDB00134), AMP (HMDB0000045), L-aspartic acid (CHEBI:17053), Urea (CHEBI:16199), Carbamoyl phosphate (HMDB01096), Phosphate (HMDB0002142), Phosphoric acid (HMDB0002142), ADP (HMDB0001341), ATP (HMDB0000538), Hydrogen Ion (HMDB0059597), NAD (HMDB0000902), NADH (CHEBI:16908), Coenzyme A (HMDB01423), Oxaloacetate (HMDB0000223), Acetyl-CoA (HMDB0001206), Pyruvate (HMDB0000243), Malate (HMDB0000744), Aspartate (HMDB0000191), 2P-Glycerate (HMDB0000362), 1,3BP-Glycerate (HMDB0001270), 3P-Glycerate (HMDB0000807), Fructose-1,6BP (HMDB0001058), Lactate (HMDB0000190), Glucose (HMDB0000122), Glyceraldehyde 3P (HMDB0001112), Fructose 6P (CHEBI:61527), Dihydroxyacetone-P (HMDB0001473), P-enolpyruvate (HMDB0000263), Glucose-6P (CHEBI:75052), Glucose-6P (open) (CHEBI:57584), Fructose 6P (open) (CHEBI:57579), Phosphohydroxypyruvic acid (HMDB01024)

This is the pathway: Metabolic epileptic disorders
Organism: Gallus gallus. WikiPathways WP5355.
This pathway was inferred from Homo sapiens pathway WP5355.gpml (WP5355_r129474) with a 82.0% conversion rate.
Classified as: molybdenum cofactor deficiency pathway; neuropsychiatric disease pathway; metabolic disease pathway; Glut1 deficiency syndrome pathway; epilepsy

A network pathway of nine metabolic epileptic disorders

Linked pathways: TCA Cycle
Diagram labels: No reaction; Dissipation; Accumulation; Low reaction rate; Biotinidase deficiency; Perixosome; Pyridoxine dependent epilepsy; Endoplasmic reticullum; Citrate Transporter Disorder; GLUT1 deficiency syndrome; Mitochondrion; Cytosol; Non-Ketotic Hyperglycinemia; Serine deficiency; Citrullinemia Type I; Creatine Deficiency; Molybdenum cofactor deficiency
Notes on components:
- G6PC1: Not present in brain and muscle, so those organs can not produce their own glucose in the gluconeogenesis pathway
- Glucose-6P: Glucose-6-Phosphate (2-)
- GCK: Gck is mainly active in liver
- Glucose-6P (open): D-Glucose-6-Phosphate (2-) open form
- PGI: phosphoglucose isomerase (PGI)
- Fructose 6P (open): fructose-6-phosphate (2-) open form
- GPI: glucose-6-phosphate isomerase
- ACO1: glucose-6-phosphate isomerase
References:
- Kalhan SC et al. (2012) Resurgence of serine: an often neglected but indispensable amino Acid. J Biol Chem. PMID 22566694
- van der Crabben SN et al. (2013) An update on serine deficiency disorders. J Inherit Metab Dis. PMID 23463425
- Topcu M et al. (2001) Molybdenum cofactor deficiency: report of three cases presenting as hypoxic-ischemic encephalopathy. J Child Neurol. PMID 11332461
- Stone WL et al. (2023) Urea Cycle Disorders. . PMID 29493985
- Alonzo Martínez MC et al. (2020) Molybdenum Cofactor Deficiency: Mega Cisterna Magna in Two Consecutive Pregnancies and Review of the Literature. Appl Clin Genet. PMID 32099439
- Kory N et al. (2018) SFXN1 is a mitochondrial serine transporter required for one-carbon metabolism. Science. PMID 30442778
- Wakazono A et al. (1995) Molecular, biochemical, and clinical characterization of mitochondrial acetoacetyl-coenzyme A thiolase deficiency in two further patients. Hum Mutat. PMID 7728148
- Peters H et al. (2014) ECHS1 mutations in Leigh disease: a new inborn error of metabolism affecting valine metabolism. Brain. PMID 25125611
- Quinonez SC et al. (1993) Citrullinemia Type I. . PMID 20301631
- Strovel ET et al. (2017) Laboratory diagnosis of biotinidase deficiency, 2017 update: a technical standard and guideline of the American College of Medical Genetics and Genomics. Genet Med. PMID 28682309
- Sharer JD et al. (2017) Laboratory diagnosis of creatine deficiency syndromes: a technical standard and guideline of the American College of Medical Genetics and Genomics. Genet Med. PMID 28055022
- Kaminiów K et al. (2021) Pyridoxine-Dependent Epilepsy and Antiquitin Deficiency Resulting in Neonatal-Onset Refractory Seizures. Brain Sci. PMID 35053812
- Bricker DK et al. (2012) A mitochondrial pyruvate carrier required for pyruvate uptake in yeast, Drosophila, and humans. Science. PMID 22628558
- Bennett MJ et al. (2006) Reye-like syndrome resulting from novel missense mutations in mitochondrial medium- and short-chain l-3-hydroxy-acyl-CoA dehydrogenase. Mol Genet Metab. PMID 16725361
- Osman C et al. (2020) Diagnosis of pyridoxine-dependent epilepsy in an adult presenting with recurrent status epilepticus. Epilepsia. PMID 31849043
- Rao KS et al. (2006) Kinetic mechanism of glutaryl-CoA dehydrogenase. Biochemistry. PMID 17176108
- Mayr SJ et al. (2021) Molybdenum cofactor biology, evolution and deficiency. Biochim Biophys Acta Mol Cell Res. PMID 33017596
- Tan M et al. (2020) Inhibition of the mitochondrial citrate carrier, Slc25a1, reverts steatosis, glucose intolerance, and inflammation in preclinical models of NAFLD/NASH. Cell Death Differ. PMID 31959914
- Goh DL et al. (2002) Characterization of the human gene encoding alpha-aminoadipate aminotransferase (AADAT). Mol Genet Metab. PMID 12126930
- Majd H et al. (2018) Pathogenic mutations of the human mitochondrial citrate carrier SLC25A1 lead to impaired citrate export required for lipid, dolichol, ubiquinone and sterol synthesis. Biochim Biophys Acta Bioenerg. PMID 29031613
- Osmanovic A et al. (2021) Heterozygous DHTKD1 Variants in Two European Cohorts of Amyotrophic Lateral Sclerosis Patients. Genes (Basel). PMID 35052424
- Saleem H et al. (2023) Biotinidase Deficiency. . PMID 32809442
- Leuzzi V et al. (2013) Inborn errors of creatine metabolism and epilepsy. Epilepsia. PMID 23157605